Ras signaling pathway - Myotis davidii (David's myotis)
KEGG pathway myd04014
Organism: Myotis davidii (David's myotis) (Eukaryotes > Animals > Mammals > Chiroptera)
The steps and any description are KEGG's general ones. This genome's genes are matched to them by orthology.
Class: Environmental Information Processing > Signal transduction

The Ras proteins are GTPases that function as molecular switches for signaling pathways regulating cell proliferation, survival, growth, migration, differentiation or cytoskeletal dynamism. Ras proteins transduce signals from extracellular growth factors by cycling between inactive GDP-bound and active GTP-bound states. The exchange of GTP for GDP on RAS is regulated by guanine nucleotide exchange factors (GEFs) and GTPase-activating proteins (GAPs). Activated RAS (RAS-GTP) regulates multiple cellular functions through effectors including Raf, phosphatidylinositol 3-kinase (PI3K) and Ral guanine nucleotide-dissociation stimulator (RALGDS).

Interactions and regulation (reference wiring, genes placed by orthology)
GDP binds HRAS group (HRAS, KRAS, NRAS, MRAS, RRAS, RRAS2).
NF1 activates HRAS group.
HRAS group activates RASSF1, RASSF5, PIK3CA group (PIK3CA, PIK3CB, PIK3CD, PIK3R1, PIK3R3, PIK3R2), AFDN, RAF1, RALGDS/102771781 [RALGDS], RGL1, RGL2, PLCE1, RIN1 and RALBP1.
HRAS group inhibits BRAP and RAPGEF5.
RASSF5 activates STK4.
RASSF1 activates STK4.
RASSF1 binds RASSF5.
STK4 binds STK4.
PIK3CA group activates RAC1/RAC2/RAC3.
PIK3CA group activates Phosphatidylinositol-3,4,5-trisphosphate.
Phosphatidylinositol-3,4,5-trisphosphate activates AKT3/AKT2.
AKT3/AKT2 activates IKBKG/CHUK/IKBKB.
AKT3/AKT2 inhibits BAD and RALGAPA1/RALGAPA2/RALGAPB by phosphorylation.
AKT3/AKT2 inhibits FOXO4.
BAD inhibits BCL2L1.
IKBKG/CHUK/IKBKB activates NFKB1/RELA.
RALGAPA1/RALGAPA2/RALGAPB inhibits RALA/RALB.
RALA/RALB activates MAPK8/MAPK9/102775351 [JNK], EXOC2, PLD1/PLD2 and RALBP1.
EXOC2 activates TBK1.
TBK1 activates REL.
RALBP1 activates CDC42 and RAC1/RAC2/RAC3.
CDC42 activates MAPK8/MAPK9/102775351 [JNK].
FOXO4 activates FASLG.
RAC1/RAC2/RAC3 activates PAK1 group (PAK1, PAK2, PAK3, PAK4, PAK5, PAK6) and RHOA.
RGL2 activates RALA/RALB.
RGL1 activates RALA/RALB.
RALGDS/102771781 [RALGDS] activates RALA/RALB.
RAF1 activates MAP2K1/MAP2K2 by phosphorylation.
MAP2K1/MAP2K2 activates MAPK1/MAPK3 by phosphorylation.
MAPK1/MAPK3 activates PLA1A group (PLA1A, PLA2G3, PLA2G2A, PLA2G12A, PLA2G1B, PLA2G10, PLA2G2E, PLA2G2C, PLA2G2D, PLA2G5, PLA2G2F, PLA2G12B, PLA2G4D, PLA2G4E, PLA2G4F, JMJD7, PLA2G4A, PLA2G6, 102751920 [PLA2G], 102753616 [PLA2G16], 102755016 [PLA2G16], 102756786 [PLA2G16], 102756796 [PLA2G16], 102757081 [PLA2G16], 102762232 [PLA2G16]), ELK1 and ETS1/ETS2.
RAPGEF5 activates RAP1A/RAP1B.
BRAP inhibits KSR1/KSR2.
PLCE1 activates Diacylglycerol and D-myo-Inositol 1,4,5-trisphosphate.
Diacylglycerol activates PRKCA/PRKCB/PRKCG.
RALBP1 activates ARF6.
ARF6 activates RAC1.
RIN1 activates ABL1/ABL2 and RAB5A group (RAB5A, RAB5B, RAB5C, 102773543 [RAB5C]).
RASA1 group (RASA1, RASA2, RASA3, RASA4, SYNGAP1, RASAL1, RASAL2, RASAL3) activates HRAS group.
EGF group (EGF, TGFA, FGF1, FGF2, FGF18, FGF9, FGF22, FGF6, FGF17, FGF3, FGF7, FGF8, FGF10, FGF16, FGF5, FGF21, NGF, BDNF, NTF3, NTF4, INS, IGF1, PDGFA, PDGFB, PDGFC, PDGFD, CSF1, KITLG, VEGFA, VEGFB, PGF, VEGFD, VEGFC, HGF, ANGPT1, ANGPT2, ANGPT4, EFNA1, EFNA2, EFNA5, EFNA4, EFNA3) activates EGFR group (EGFR, FGFR1, FGFR2, FGFR4, NGFR, NTRK1, NTRK2, INSR, IGF1R, PDGFRA, PDGFRB, CSF1R, KIT, FLT3, FLT1, FLT4, KDR, TEK, EPHA2, 102755891 [FLT1], 102753524 [MET]).
EGFR group activates SHC1 group (SHC1, SHC2, SHC3, SHC4).
SHC1 group binds GRB2.
GRB2 binds GAB1/GAB2 and PTPN11.
GRB2 activates SOS2/SOS1.
SOS2/SOS1 activates HRAS group.
107184444 [TRAV]/102759035 [TRBV] activates ZAP70.
ZAP70 activates LAT.
LAT activates PLCG1/PLCG2.
PLCG1/PLCG2 activates Diacylglycerol.
Diacylglycerol indirectly activates RASGRP1 group (RASGRP1, RASGRP2, RASGRP3, RASGRP4).
RASGRP1 group activates HRAS group.
HTR7 activates GNB1 group (GNB1, GNB2, GNB3, GNB4, GNB5, GNG2, GNG4, GNG5, GNG7, GNG10, GNG11, GNG12, GNG13, GNGT2, 102774762 [GNG5], 102753337 [GNG10], 102773554 [GNG12]).
HTR7 indirectly activates 3',5'-Cyclic AMP and Calcium cation.
3',5'-Cyclic AMP activates PRKACA/PRKACB/102759840 [PKA].
PRKACA/PRKACB/102759840 [PKA] activates RASGRF1/RASGRF2 by phosphorylation.
RASGRF1/RASGRF2 activates HRAS group.
GNB1 group activates RASGRF1/RASGRF2.
Calcium cation activates CALM1 group (CALM1, CALML4, CALM2, CALM3, CALML6, CALML3, CALML5, 102764405 [CALM]).
CALM1 group activates RASGRF1/RASGRF2.
GTP binds HRAS group.
SHOC2 binds HRAS group and RAF1.
SOS2/SOS1 activates HRAS/KRAS/NRAS and MRAS.
MRAS activates RASSF5, PIK3CA group, AFDN and RAPGEF5.
HRAS/KRAS/NRAS activates RASSF5, PIK3CA group, AFDN, RAF1, BRAP, RALGDS/102771781 [RALGDS], PLCE1 and RIN1.
RASGRP1 group activates HRAS/KRAS/NRAS.
RASGRF1 activates HRAS/KRAS/NRAS, MRAS and RRAS.
RRAS activates RASSF5, PIK3CA group, RAF1, RALGDS/102771781 [RALGDS], PLCE1 and RALBP1.

Genes
PIK3CA (102758951): phosphatidylinositol-4,5-bisphosphate 3-kinase catalytic subunit alpha [K00922; EC 2.7.1.153]
PIK3CB (102764343): phosphatidylinositol-4,5-bisphosphate 3-kinase catalytic subunit beta [K00922; EC 2.7.1.153]
PIK3CD (102766356): phosphatidylinositol-4,5-bisphosphate 3-kinase catalytic subunit delta [K00922; EC 2.7.1.153]
102751920: secretory phospholipase A2 [K01047; EC 3.1.1.4]
PLA2G3 (102752662): phospholipase A2 group III [K01047; EC 3.1.1.4]
PLA2G2A (102753885): phospholipase A2 group IIA [K01047; EC 3.1.1.4]
PLA2G12A (102754643): phospholipase A2 group XIIA [K01047; EC 3.1.1.4]
PLA2G1B (102758484): phospholipase A2 group IB [K01047; EC 3.1.1.4]
PLA2G10 (102759178): phospholipase A2 group X [K01047; EC 3.1.1.4]
PLA2G2E (102769327): phospholipase A2 group IIE [K01047; EC 3.1.1.4]
PLA2G2C (102772823): phospholipase A2 group IIC [K01047; EC 3.1.1.4]
PLA2G2D (102773116): phospholipase A2 group IID [K01047; EC 3.1.1.4]
PLA2G5 (102773396): phospholipase A2 group V [K01047; EC 3.1.1.4]
PLA2G2F (102773957): phospholipase A2 group IIF [K01047; EC 3.1.1.4]
PLA2G12B (102774559): phospholipase A2 group XIIB [K01047; EC 3.1.1.4]
PLD1 (102756028): phospholipase D1 [K01115; EC 3.1.4.4]
PLD2 (102760085): phospholipase D2 [K01115; EC 3.1.4.4]
PLCG1 (102756475): phospholipase C gamma 1 [K01116; EC 3.1.4.11]
BAD (102771665): BCL2 associated agonist of cell death [K02158]
CALM1 (102754756): calmodulin 1 [K02183]
CALML4 (102755062): calmodulin like 4 [K02183]
CALM2 (102756281): calmodulin 2 [K02183]
102764405: calmodulin-like [K02183]
CALM3 (102772033): calmodulin 3 [K02183]
CALML6 (102772521): calmodulin like 6 [K02183]
CALML3 (102772812): calmodulin like 3 [K02183]
CALML5 (102773102): calmodulin like 5 [K02183]
NFKB1 (102770715): nuclear factor kappa B subunit 1 [K02580]
NGF (102769020): nerve growth factor [K02582]
NGFR (102774816): nerve growth factor receptor [K02583]
PIK3R1 (102753036): phosphoinositide-3-kinase regulatory subunit 1 [K02649]
PIK3R3 (102760468): phosphoinositide-3-kinase regulatory subunit 3 [K02649]
PIK3R2 (102763670): phosphoinositide-3-kinase regulatory subunit 2 [K02649]
PRKCA (102765661): protein kinase C alpha [K02677; EC 2.7.11.13]
ETS1 (102773401): ETS proto-oncogene 1, transcription factor [K02678]
HRAS (102762537): HRas proto-oncogene, GTPase [K02833]
SOS2 (102763262): SOS Ras/Rho guanine nucleotide exchange factor 2 [K03099]
SOS1 (102768105): SOS Ras/Rac guanine nucleotide exchange factor 1 [K03099]
NTRK1 (102765751): neurotrophic receptor tyrosine kinase 1 [K03176; EC 2.7.10.1]
HTR7 (102761261): 5-hydroxytryptamine receptor 7 [K04163]
102759840: cGMP-dependent protein kinase 1 [K04345; EC 2.7.11.11]
PRKACA (102772218): protein kinase cAMP-activated catalytic subunit alpha [K04345; EC 2.7.11.11]
PRKACB (102773780): protein kinase cAMP-activated catalytic subunit beta [K04345; EC 2.7.11.11]
GNG12 (102752682): G protein subunit gamma 12 [K04347]
102773554: guanine nucleotide-binding protein G(I)/G(S)/G(O) subunit gamma-12 [K04347]
RASGRF1 (102755043): Ras protein specific guanine nucleotide releasing factor 1 [K04349]
RASGRP1 (102758449): RAS guanyl releasing protein 1 [K04350]
RASA1 (102760886): RAS p21 protein activator 1 [K04352]
RAP1A (102774675): RAP1A, member of RAS oncogene family [K04353]
BDNF (102754946): brain derived neurotrophic factor [K04355]
NTF3 (102770063): neurotrophin 3 [K04356]
EGF (102758044): epidermal growth factor [K04357]
FGF18 (102751896): fibroblast growth factor 18 [K04358]
FGF9 (102753348): fibroblast growth factor 9 [K04358]
FGF22 (102754068): fibroblast growth factor 22 [K04358]
FGF6 (102754856): fibroblast growth factor 6 [K04358]
FGF17 (102755169): fibroblast growth factor 17 [K04358]
FGF3 (102757267): fibroblast growth factor 3 [K04358]
FGF7 (102760407): fibroblast growth factor 7 [K04358]
FGF8 (102764131): fibroblast growth factor 8 [K04358]
FGF10 (102766184): fibroblast growth factor 10 [K04358]
FGF16 (102769456): fibroblast growth factor 16 [K04358]
FGF5 (102769868): fibroblast growth factor 5 [K04358]
PDGFA (102762551): platelet derived growth factor subunit A [K04359]
NTRK2 (102755544): neurotrophic receptor tyrosine kinase 2 [K04360; EC 2.7.10.1]
EGFR (102775204): epidermal growth factor receptor [K04361; EC 2.7.10.1]
FGFR1 (102759202): fibroblast growth factor receptor 1 [K04362; EC 2.7.10.1]
PDGFRA (102761943): platelet derived growth factor receptor alpha [K04363; EC 2.7.10.1]
GRB2 (102754991): growth factor receptor bound protein 2 [K04364]
RAF1 (102772748): Raf-1 proto-oncogene, serine/threonine kinase [K04366; EC 2.7.11.1]
MAP2K1 (102763997): mitogen-activated protein kinase kinase 1 [K04368; EC 2.7.12.2]
MAP2K2 (102757282): mitogen-activated protein kinase kinase 2 [K04369; EC 2.7.12.2]
MAPK1 (102769037): mitogen-activated protein kinase 1 [K04371; EC 2.7.11.24]
MAPK3 (102775211): mitogen-activated protein kinase 3 [K04371; EC 2.7.11.24]
ELK1 (102755127): ELK1, ETS transcription factor [K04375]
FASLG (102759597): Fas ligand [K04389]
RAC1 (102759477): ras-related C3 botulinum toxin substrate 1 (rho family, small GTP binding protein Rac1) [K04392]
CDC42 (102758165): cell division cycle 42 [K04393]
PAK1 (102755302): p21 (RAC1) activated kinase 1 [K04409; EC 2.7.11.1]
PAK2 (102752411): p21 (RAC1) activated kinase 2 [K04410; EC 2.7.11.1]
STK4 (102769615): serine/threonine kinase 4 [K04411]
MAPK8 (102764416): mitogen-activated protein kinase 8 [K04440; EC 2.7.11.24]
MAPK9 (102772062): mitogen-activated protein kinase 9 [K04440; EC 2.7.11.24]
102775351: mitogen-activated protein kinase 10 [K04440; EC 2.7.11.24]
AKT3 (102772266): AKT serine/threonine kinase 3 [K04456; EC 2.7.11.1]
AKT2 (102773065): AKT serine/threonine kinase 2 [K04456; EC 2.7.11.1]
CHUK (102760888): conserved helix-loop-helix ubiquitous kinase [K04467; EC 2.7.11.10]
RHOA (102751353): ras homolog family member A [K04513]
INS (102753598): insulin [K04526]
INSR (102766590): insulin receptor [K04527; EC 2.7.10.1]
GNB1 (102764577): G protein subunit beta 1 [K04536]
GNB2 (102762354): G protein subunit beta 2 [K04537]
GNB4 (102761136): G protein subunit beta 4 [K04538]
GNB5 (102765079): G protein subunit beta 5 [K04539]
GNG4 (107182728): G protein subunit gamma 4 [K04541]
GNG5 (102759351): G protein subunit gamma 5 [K04542]
102774762: guanine nucleotide-binding protein G(I)/G(S)/G(O) subunit gamma-5 [K04542]
GNG7 (102751276): G protein subunit gamma 7 [K04543]
102753337: guanine nucleotide-binding protein G(I)/G(S)/G(O) subunit gamma-10 [K04545]
GNG10 (102769875): G protein subunit gamma 10 [K04545]
GNG11 (102769983): guanine nucleotide-binding protein G(I)/G(S)/G(O) subunit gamma-11 [K04546]
GNG13 (102770191): G protein subunit gamma 13 [K04547]
GNGT2 (102754858): G protein subunit gamma transducin 2 [K04549]
BCL2L1 (102753986): BCL2 like 1 [K04570]
RELA (102770704): RELA proto-oncogene, NF-kB subunit [K04735]
IGF1R (102770795): insulin like growth factor 1 receptor [K05087; EC 2.7.10.1]
PDGFRB (102764172): platelet derived growth factor receptor beta [K05089; EC 2.7.10.1]
CSF1R (102763897): colony stimulating factor 1 receptor [K05090; EC 2.7.10.1]
KIT (102761085): KIT proto-oncogene receptor tyrosine kinase [K05091; EC 2.7.10.1]
FLT3 (102760103): fms related tyrosine kinase 3 [K05092; EC 2.7.10.1]
FGFR2 (102763283): fibroblast growth factor receptor 2 [K05093; EC 2.7.10.1]
FGFR4 (102759469): fibroblast growth factor receptor 4 [K05095; EC 2.7.10.1]
102755891: vascular endothelial growth factor receptor kdr-like [K05096; EC 2.7.10.1]
FLT1 (102760394): fms related tyrosine kinase 1 [K05096; EC 2.7.10.1]
FLT4 (102756633): fms related tyrosine kinase 4 [K05097; EC 2.7.10.1]
KDR (102760801): kinase insert domain receptor [K05098; EC 2.7.10.1]
102753524: hepatocyte growth factor receptor [K05099; EC 2.7.10.1]
EPHA2 (102756217): EPH receptor A2 [K05103; EC 2.7.10.1]
TEK (102773744): TEK receptor tyrosine kinase [K05121; EC 2.7.10.1]
GRIN1 (102751770): glutamate ionotropic receptor NMDA type subunit 1 [K05208]
GRIN2A (102771313): glutamate ionotropic receptor NMDA type subunit 2A [K05209]
GRIN2B (102759239): glutamate ionotropic receptor NMDA type subunit 2B [K05210]
TBK1 (102769631): TANK binding kinase 1 [K05410; EC 2.7.11.10]
VEGFA (102771975): vascular endothelial growth factor A [K05448]
VEGFD (102764314): vascular endothelial growth factor D [K05449]
VEGFC (102770606): vascular endothelial growth factor C [K05449]
PDGFC (102766117): platelet derived growth factor C [K05450]
PDGFD (102772727): platelet derived growth factor D [K05450]
CSF1 (102766818): colony stimulating factor 1 [K05453]
IGF1 (102752580): insulin like growth factor 1 [K05459]
HGF (102765945): hepatocyte growth factor [K05460]
KITLG (102756911): KIT ligand [K05461]
EFNA1 (102757196): ephrin A1 [K05462]
EFNA2 (102758556): ephrin A2 [K05462]
EFNA5 (102758595): ephrin A5 [K05462]
EFNA4 (102760889): ephrin A4 [K05462]
EFNA3 (102761173): ephrin A3 [K05462]
ANGPT1 (102764294): angiopoietin 1 [K05465]
ANGPT2 (102768197): angiopoietin 2 [K05466]
ANGPT4 (102762702): angiopoietin 4 [K05467]
AFDN (102761358): afadin, adherens junction formation factor [K05702]
PAK3 (102755275): p21 (RAC1) activated kinase 3 [K05733; EC 2.7.11.1]
PAK4 (102765651): p21 (RAC1) activated kinase 4 [K05734; EC 2.7.11.1]
PAK6 (102760811): p21 (RAC1) activated kinase 6 [K05735; EC 2.7.11.1]
PAK5 (102752532): p21 (RAC1) activated kinase 5 [K05736; EC 2.7.11.1]
PLCG2 (102773476): phospholipase C gamma 2 [K05859; EC 3.1.4.11]
PLCE1 (102754476): phospholipase C epsilon 1 [K05860; EC 3.1.4.11]
SHC1 (102755241): SHC adaptor protein 1 [K06279]
ABL1 (102757649): ABL proto-oncogene 1, non-receptor tyrosine kinase [K06619; EC 2.7.10.2]
IKBKB (102773824): inhibitor of nuclear factor kappa B kinase subunit beta [K07209; EC 2.7.11.10]
IKBKG (102772051): inhibitor of nuclear factor kappa B kinase subunit gamma [K07210]
PTPN11 (102755861): protein tyrosine phosphatase, non-receptor type 11 [K07293; EC 3.1.3.48]
ZAP70 (102775001): tyrosine-protein kinase ZAP-70 [K07360; EC 2.7.10.2]
LAT (102762878): linker for activation of T-cells [K07362]
GNB3 (102759440): G protein subunit beta 3 [K07825]
GNG2 (102771107): G protein subunit gamma 2 [K07826]
KRAS (102762284): KRAS proto-oncogene, GTPase [K07827]
NRAS (102761492): neuroblastoma RAS viral oncogene homolog [K07828]
RRAS (102770869): related RAS viral (r-ras) oncogene homolog [K07829]
RRAS2 (102765159): related RAS viral (r-ras) oncogene homolog 2 [K07830]
MRAS (102757500): muscle RAS oncogene homolog [K07831]
RALA (102753958): RAS like proto-oncogene A [K07834]
RALB (102765818): RAS like proto-oncogene B [K07835]
RAP1B (102772411): RAP1B, member of RAS oncogene family [K07836]
RAC2 (102768116): ras-related C3 botulinum toxin substrate 2 (rho family, small GTP binding protein Rac2) [K07860]
RAC3 (102760578): ras-related C3 botulinum toxin substrate 3 (rho family, small GTP binding protein Rac3) [K07861]
RAB5A (102755118): RAB5A, member RAS oncogene family [K07887]
RAB5B (102757494): RAB5B, member RAS oncogene family [K07888]
RAB5C (102758064): RAB5C, member RAS oncogene family [K07889]
102773543: ras-related protein Rab-5C [K07889]
ARF6 (102774539): ADP ribosylation factor 6 [K07941]
RASSF5 (102752605): Ras association domain family member 5 [K08015]
RAPGEF5 (102755260): Rap guanine nucleotide exchange factor 5 [K08019]
NF1 (102762259): neurofibromin 1 [K08052]
RASA2 (102762518): RAS p21 protein activator 2 [K08053]
GAB2 (102754414): GRB2-associated-binding protein 2 [K08091]
RALGDS (102766224): ral guanine nucleotide dissociation stimulator [K08732]
102771781: ral guanine nucleotide dissociation stimulator-like [K08732]
RALBP1 (102761313): ralA binding protein 1 [K08773]
TGFA (102768972): transforming growth factor alpha [K08774]
ABL2 (102761256): ABL proto-oncogene 2, non-receptor tyrosine kinase [K08887; EC 2.7.10.2]
REL (102766049): REL proto-oncogene, NF-kB subunit [K09254]
GAB1 (102765653): GRB2-associated-binding protein 1 [K09593]
RASSF1 (102772803): Ras association domain-containing protein 1 [K09850]
BRAP (102755764): BRCA1 associated protein [K10632; EC 2.3.2.27]
107184444: T cell receptor alpha chain V region [K10784]
102759035: T-cell receptor beta chain V region [K10785]
RASGRF2 (102755145): Ras protein specific guanine nucleotide releasing factor 2 [K12326]
FOXO4 (102756878): forkhead box O4 [K12358]
RASGRP2 (102766192): RAS guanyl releasing protein 2 [K12361]
RASGRP3 (102754347): RAS guanyl releasing protein 3 [K12362]
RASGRP4 (102763301): RAS guanyl releasing protein 4 [K12363]
RASA3 (102761515): Ras GTPase-activating protein 3 [K12380]
NTF4 (102766351): neurotrophin 4 [K12457]
PLA1A (102754480): phospholipase A1 member A [K13618; EC 3.1.1.111]
KSR1 (102755844): kinase suppressor of ras 1 [K14958]
PLA2G4D (102754320): phospholipase A2 group IVD [K16342; EC 3.1.1.4]
PLA2G4E (102754611): phospholipase A2 group IVE [K16342; EC 3.1.1.4]
PLA2G4F (102771796): phospholipase A2 group IVF [K16342; EC 3.1.1.4]
JMJD7 (102772466): jumonji domain containing 7 [K16342; EC 3.1.1.4]
PLA2G4A (102774327): phospholipase A2 group IVA [K16342; EC 3.1.1.4]
PLA2G6 (102763469): phospholipase A2 group VI [K16343; EC 3.1.1.4]
102753616: HRAS-like suppressor 3 [K16817; EC 3.1.1.32, 3.1.1.4]
102755016: HRAS-like suppressor 3 [K16817; EC 3.1.1.32, 3.1.1.4]
102756786: HRAS-like suppressor 3 [K16817; EC 3.1.1.32, 3.1.1.4]
102756796: HRAS-like suppressor 3 [K16817; EC 3.1.1.32, 3.1.1.4]
102757081: HRAS-like suppressor 3 [K16817; EC 3.1.1.32, 3.1.1.4]
102762232: HRAS-like suppressor 3 [K16817; EC 3.1.1.32, 3.1.1.4]
VEGFB (102755405): vascular endothelial growth factor B [K16858]
PGF (102761298): placental growth factor [K16859]
PDGFB (102752730): platelet derived growth factor subunit B [K17386]
SHC2 (102752087): SHC adaptor protein 2 [K17447]
SHC3 (102772432): SHC adaptor protein 3 [K17448]
SHC4 (102762219): SHC adaptor protein 4 [K17449]
RASA4 (102753543): Ras GTPase-activating protein 4 [K17630]
SYNGAP1 (102765230): Ras/Rap GTPase-activating protein SynGAP [K17631]
RASAL1 (102756984): RAS protein activator-like 1 [K17632]
RASAL2 (102763261): RAS protein activator-like 2 [K17633]
RASAL3 (102768807): RAS protein activator-like 3 [K17634]
RGL1 (102754747): ral guanine nucleotide dissociation stimulator-like 1 [K17635]
RGL2 (102757066): ral guanine nucleotide dissociation stimulator-like 2 [K17636]
EXOC2 (102761528): exocyst complex component 2 [K17637]
RIN1 (102767807): Ras and Rab interactor 1 [K17638]
FGF1 (102766495): fibroblast growth factor 1 [K18496]
FGF2 (102762815): fibroblast growth factor 2 [K18497]
KSR2 (102764120): kinase suppressor of ras 2 [K18529; EC 2.7.11.1]
SHOC2 (102763087): leucine-rich repeat protein SHOC2 [K19613]
PRKCB (102757004): protein kinase C beta [K19662; EC 2.7.11.13]
PRKCG (102756030): protein kinase C gamma [K19663; EC 2.7.11.13]
ETS2 (102770045): ETS proto-oncogene 2, transcription factor [K21932]
FGF21 (102768942): fibroblast growth factor 21 [K22429]
RALGAPA1 (102762802): Ral GTPase activating protein catalytic alpha subunit 1 [K25768]
RALGAPA2 (102769573): Ral GTPase activating protein catalytic alpha subunit 2 [K25768]
RALGAPB (102752900): Ral GTPase activating protein non-catalytic beta subunit [K25769]
